A KEGG organism pathway
Organism: Pyrus x bretschneideri (Chinese white pear) (Eukaryotes > Plants > Eudicots > Rose family)
Derived from the reference map by orthology, which does not show that the pathway is active here.

[Reactions]
* Dimethylallyl diphosphate + tRNA => tRNA containing 6-isopentenyladenosine. Dimethylallyl diphosphate + tRNA adenine <=> Diphosphate + tRNA containing 6-isopentenyladenosine (R01122, EC 2.5.1.75). Catalysed by tRNA dimethylallyltransferase: 103932391, 103954763.
* UDP-glucose + cis-Zeatin => O-beta-D-Glucopyranosyl-cis-zeatin + UDP. UDP-glucose + cis-Zeatin <=> UDP + O-beta-D-Glucopyranosyl-cis-zeatin (R07260, EC 2.4.1.215). Catalysed by cis-zeatin O-glucosyltransferase: 103953184, 103953199.
* Dimethylallyl diphosphate + AMP => N6-(delta2-Isopentenyl)-adenosine 5'-monophosphate. Dimethylallyl diphosphate + AMP <=> Diphosphate + N6-(delta2-Isopentenyl)-adenosine 5'-monophosphate (R04038, EC 2.5.1.27). Catalysed by adenylate dimethylallyltransferase (cytokinin synthase): 103931610, 103934169, 103947125, 103940982, 103961092, 103947653, 103947564, 103955627.
* N6-(delta2-Isopentenyl)-adenosine 5'-monophosphate => trans-Zeatin riboside monophosphate. N6-(delta2-Isopentenyl)-adenosine 5'-monophosphate + [Reduced NADPH---hemoprotein reductase] + Oxygen <=> trans-Zeatin riboside monophosphate + [Oxidized NADPH---hemoprotein reductase] + H2O (R08055). Catalysed by cytokinin trans-hydroxylase: 103947823.
* Dihydrozeatin + UDP-glucose => UDP + Dihydrozeatin-O-glucoside. Dihydrozeatin + UDP-glucose <=> Dihydrozeatin-O-glucoside + UDP (R08076, EC 2.4.1.-). Catalysed by UDP-glucosyltransferase 73C: 103933138, 103933139.
* N6-(Delta2-Isopentenyl)-adenine => 3-Methyl-2-butenal + Adenine. N6-(Delta2-Isopentenyl)-adenine + H2O + Acceptor <=> Adenine + 3-Methyl-2-butenal + Reduced acceptor (R05708, EC 1.5.99.12). Catalysed by cytokinin dehydrogenase: 103951949, 103928445, 103927480, 103944039, 103944001, 103945547, 103952784, 103953218, 103953221, 103940781, 103929171, 103929168, 103957629.
* Dimethylallyl diphosphate + ATP => Isopentenyladenosine-5'-triphosphate. Dimethylallyl diphosphate + ATP <=> Isopentenyladenosine-5'-triphosphate + Diphosphate (R08051, EC 2.5.1.112). Catalysed by adenylate dimethylallyltransferase (cytokinin synthase): 103931610, 103934169, 103947125, 103940982, 103961092, 103947653, 103947564, 103955627.
* Isopentenyladenosine-5'-triphosphate => trans-Zeatin riboside triphosphate. Isopentenyladenosine-5'-triphosphate + [Reduced NADPH---hemoprotein reductase] + Oxygen <=> trans-Zeatin riboside triphosphate + [Oxidized NADPH---hemoprotein reductase] + H2O (R08053). Catalysed by cytokinin trans-hydroxylase: 103947823.
* Isopentenyladenosine-5'-diphosphate => trans-Zeatin riboside diphosphate. Isopentenyladenosine-5'-diphosphate + [Reduced NADPH---hemoprotein reductase] + Oxygen <=> trans-Zeatin riboside diphosphate + [Oxidized NADPH---hemoprotein reductase] + H2O (R08054). Catalysed by cytokinin trans-hydroxylase: 103947823.
* Dimethylallyl diphosphate + ADP => Isopentenyladenosine-5'-diphosphate. Dimethylallyl diphosphate + ADP <=> Isopentenyladenosine-5'-diphosphate + Diphosphate (R08052, EC 2.5.1.112). Catalysed by adenylate dimethylallyltransferase (cytokinin synthase): 103931610, 103934169, 103947125, 103940982, 103961092, 103947653, 103947564, 103955627.

The pathway described above: Zeatin biosynthesis - Pyrus x bretschneideri (Chinese white pear)
KEGG pathway pxb00908
Class: Metabolism > Metabolism of terpenoids and polyketides
